Arginine and proline metabolism in Sphaerotilus natans subsp natans DSM 6575
Subsystem of EMBL GEMs Sphaerotilus natans subsp natans DSM 6575, a genome-scale metabolic model of Sphaerotilus natans subsp natans DSM 6575. It holds 36 reactions and 37 genes.
The model file names no subsystems; reactions are grouped by the subsystem or pathway that their identifiers have in BiGG, VMH, KEGG or MetaCyc, so a group may be only a fragment of its pathway.

1. Acetylornithine deacetylase, EC 3.5.1.16
   N2-Acetyl-L-ornithine + H2O => Acetate + Ornithine  (cytosol)

2. Ornithine carbamoyltransferase, EC 2.1.3.3
   Carbamoyl phosphate + Ornithine <=> L-Citrulline + H+ + Phosphate  (cytosol)
   Genes: WP_037478706.1

3. Argininosuccinate synthase, EC 6.3.4.5
   L-Aspartate + ATP + L-Citrulline => AMP + N(omega)-(L-Arginino)succinate + H+ + Diphosphate  (cytosol)
   Genes: WP_037485308.1

4. Argininosuccinate lyase, EC 4.3.2.1
   N(omega)-(L-Arginino)succinate <=> L-Arginine + Fumarate  (cytosol)
   Genes: WP_037478253.1 or WP_037485308.1

5. Arginine decarboxylase, EC 4.1.1.19
   L-Arginine + H+ => Agmatine + CO2  (cytosol)
   Genes: WP_037478070.1 or WP_037483378.1

6. Agmatinase, EC 3.5.3.11
   Agmatine + H2O => Putrescine + Urea  (cytosol)
   Genes: WP_037479626.1 or WP_037483033.1

7. Putrescine Transaminase, EC 2.6.1.82
   2-Oxoglutarate + Putrescine => 4-Aminobutanal + L-Glutamate  (cytosol)

8. Aminobutyraldehyde dehydrogenase, EC 1.2.1.3
   4-Aminobutanal + H2O + NAD+ => 4-Aminobutanoate + 2 H+ + NADH  (cytosol)
   Genes: WP_037485961.1 or WP_081838127.1

9. 4-aminobutyrate transaminase, EC 2.6.1.19
   4-Aminobutanoate + 2-Oxoglutarate => L-Glutamate + Succinic semialdehyde  (cytosol)
   Genes: WP_037478130.1

10. N-acetylglutamate synthase, EC 2.3.1.1
   Acetyl-CoA + L-Glutamate => N-Acetyl-L-glutamate + CoA + H+  (cytosol)
   Genes: WP_037477069.1 or WP_037485658.1

11. Acetylglutamate kinase, EC 2.7.2.8
   N-Acetyl-L-glutamate + ATP => N-Acetyl-L-glutamyl 5-phosphate + ADP  (cytosol)
   Genes: WP_037480223.1

12. N-acetyl-g-glutamyl-phosphate reductase, EC 1.2.1.38
   N-Acetyl-L-glutamate 5-semialdehyde + NADP+ + Phosphate <=> N-Acetyl-L-glutamyl 5-phosphate + H+ + NADPH  (cytosol)
   Genes: WP_081838208.1

13. Acetylornithine transaminase, EC 2.6.1.11
   N2-Acetyl-L-ornithine + 2-Oxoglutarate <=> N-Acetyl-L-glutamate 5-semialdehyde + L-Glutamate  (cytosol)
   Genes: WP_037478708.1

14. Glutamate 5-kinase, EC 2.7.2.11
   ATP + L-Glutamate => ADP + L-Glutamate 5-phosphate  (cytosol)
   Genes: WP_037478757.1

15. Glutamate-5-semialdehyde dehydrogenase, EC 1.2.1.41
   L-Glutamate 5-phosphate + H+ + NADPH => L-Glutamate 5-semialdehyde + NADP+ + Phosphate  (cytosol)
   Genes: WP_037486094.1

16. 2-keto-4-methylthiobutyrate transamination, EC 2.6.1.5, 2.6.1.57
   L-Glutamate + 2-keto-4-methylthiobutyrate => 2-Oxoglutarate + L-Methionine  (cytosol)
   Genes: WP_037478681.1 or WP_037485337.1 or WP_037485705.1

17. Succinate-semialdehyde dehydrogenase (NAD), EC 1.2.1.24
   H2O + NAD+ + Succinic semialdehyde => 2 H+ + NADH + Succinate  (cytosol)
   Genes: WP_037478434.1 or WP_037485320.1 or WP_081838127.1

18. Succinate-semialdehyde dehydrogenase (NADP), EC 1.2.1.79
   H2O + NADP+ + Succinic semialdehyde => 2 H+ + NADPH + Succinate  (cytosol)
   Genes: WP_037482982.1 or WP_037485320.1 or WP_081838127.1

19. Spermidine synthase, EC 2.5.1.16
   S-Adenosylmethioninamine + Putrescine => 5-Methylthioadenosine + H+ + Spermidine  (cytosol)
   Genes: WP_037480897.1

20. Methylthioadenosine nucleosidase, EC 3.2.2.9
   5-Methylthioadenosine + H2O => 5-Methylthio-D-ribose + Adenine  (cytosol)
   Genes: WP_051631901.1

21. 5-methylthioribose kinase, EC 2.7.1.100
   5-Methylthio-D-ribose + ATP => ADP + H+ + 5-Methylthio-5-deoxy-D-ribose 1-phosphate  (cytosol)

22. 5-methylthioribose-1-phosphate isomerase, EC 5.3.1.23
   5-Methylthio-5-deoxy-D-ribose 1-phosphate <=> 5-Methylthio-5-deoxy-D-ribulose 1-phosphate  (cytosol)

23. 5-Methylthio-5-deoxy-D-ribulose 1-phosphate dehydratase, EC 4.2.1.109
   5-Methylthio-5-deoxy-D-ribulose 1-phosphate => H2O + 2,3-diketo-5-methylthio-1-phosphopentane  (cytosol)

24. 2 3 diketo 5 methylthio 1 phosphopentane degradation reaction
   3 H2O + 2,3-diketo-5-methylthio-1-phosphopentane => Formate + 6 H+ + Phosphate + 2-keto-4-methylthiobutyrate  (cytosol)

25. L Arginine pyruvate transaminase, EC 2.6.1.84
   L-Arginine + Pyruvate <=> L-Alanine + 2-Oxoarginine  (cytosol)
   Genes: WP_037477540.1

26. Oxoarginine decarboxylase, EC 4.1.1.75
   H+ + 2-Oxoarginine => CO2 + 4-Guanidinobutanal  (cytosol)

27. 4 Guanidinobutanoate, EC 1.2.1.54
   H2O + NAD+ + 4-Guanidinobutanal => 2 H+ + NADH + 4 Guanidinobutanoate  (cytosol)
   Genes: WP_037477140.1

28. 4-Guanidinobutanoate amidinohydrolase, EC 3.5.3.7
   H2O + 4 Guanidinobutanoate => 4-Aminobutanoate + Urea  (cytosol)
   Genes: WP_037478150.1

29. Ornithine cyclodeaminase, EC 4.3.1.12
   Ornithine => Ammonium + L-Proline  (cytosol)
   Genes: WP_037482399.1

30. Proline dehydrogenase, EC 1.5.99.8
   FAD + L-Proline => 1-Pyrroline-5-carboxylate + FADH2 + H+  (cytosol)
   Genes: WP_037484956.1 or WP_051631573.1

31. 1-pyrroline-5-carboxylate dehydrogenase, EC 1.5.1.12
   1-Pyrroline-5-carboxylate + 2 H2O + NAD+ => L-Glutamate + H+ + NADH  (cytosol)
   Genes: WP_037484956.1 or WP_051631573.1

32. Pyrroline-5-carboxylate reductase, EC 1.5.1.2
   1-Pyrroline-5-carboxylate + 2 H+ + NADPH => NADP+ + L-Proline  (cytosol)
   Genes: WP_037478445.1

33. Ornithine Decarboxylase, EC 4.1.1.17
   H+ + Ornithine => CO2 + Putrescine  (cytosol)
   Genes: WP_037483378.1

34. Adenosylmethionine decarboxylase, EC 4.1.1.50
   S-Adenosyl-L-methionine + H+ => S-Adenosylmethioninamine + CO2  (cytosol)
   Genes: WP_051631824.1

35. Aminopeptidase (pro-gly)
   H2O + L-Prolinylglycine => Glycine + L-Proline  (cytosol)
   Genes: WP_037483817.1 or WP_037486010.1

36. Carbamoyl-phosphate synthase (glutamine-hydrolysing), EC 6.3.5.5
   2 ATP + L-Glutamine + H2O + Bicarbonate => 2 ADP + Carbamoyl phosphate + L-Glutamate + 2 H+ + Phosphate  (cytosol)
   Genes: WP_037477631.1 or WP_037477633.1 or (WP_037477631.1 and WP_037477633.1)